A KEGG organism pathway
Organism: Mycolicibacterium duvalii (Prokaryotes > Bacteria > Actinomycetota > Mycolicibacterium)
Genes are placed on KEGG's reference pathway by orthology. The organism may not use every step.
Only part of this genome's gene assignments is listed here.

[Genes]
ppk (MDUV_23870): polyphosphate kinase [K00937; EC 2.7.4.1]
pnp (MDUV_21960): polyribonucleotide nucleotidyltransferase [K00962; EC 2.7.7.8]
eno (MDUV_53710): enolase 1/2/3 [K01689; EC 4.2.1.11]
rho (MDUV_03230): transcription termination factor Rho [K03628]
dnaK (MDUV_39060): molecular chaperone DnaK [K04043]
groL2 (MDUV_32750): chaperonin GroEL [K04077; EC 5.6.1.7]
groL1 (MDUV_37940): chaperonin GroEL [K04077; EC 5.6.1.7]
deaD (MDUV_02490): ATP-dependent RNA helicase DeaD [K05592; EC 5.6.2.7]
rne (MDUV_06440): ribonuclease E [K08300; EC 3.1.26.12]
rnj (MDUV_21740): ribonuclease J [K12574; EC 3.1.-.-]

Name of this pathway: RNA degradation - Mycolicibacterium duvalii
KEGG pathway mdu03018
Class: Genetic Information Processing > Folding, sorting and degradation
